# Alanine, aspartate and glutamate metabolism - Solicola gregarius
KEGG pathway sgrg00250
Organism: Solicola gregarius (Prokaryotes > Bacteria > Actinomycetota > Solicola)
The steps and any description are KEGG's general ones. This genome's genes are matched to them by orthology.
Class: Metabolism > Amino acid metabolism

GABA (gamma-Aminobutyrate) shunt (module M00027, complete in this genome)
(1) L-Glutamate => 4-Aminobutanoate. L-Glutamate <=> 4-Aminobutanoate + CO2 (R00261, EC 4.1.1.15). Catalysed by glutamate decarboxylase: L0C25_13360.
(2) 4-Aminobutanoate <=> Succinate semialdehyde. 4-Aminobutanoate + 2-Oxoglutarate <=> Succinate semialdehyde + L-Glutamate (R01648, EC 2.6.1.19). Catalysed by 4-aminobutyrate aminotransferase: L0C25_14610, L0C25_18170; 4-aminobutyrate aminotransferase / (S)-3-amino-2-methylpropionate transaminase / 5-aminovalerate transaminase: gabT (L0C25_11025).
(3) Succinate semialdehyde => Succinate. Succinate semialdehyde + NAD+ + H2O <=> Succinate + NADH + H+ (R00713, EC 1.2.1.16). Catalysed by succinate-semialdehyde dehydrogenase / glutarate-semialdehyde dehydrogenase: L0C25_14615, L0C25_15085, L0C25_19380. Alternatively: Succinate semialdehyde + NADP+ + H2O <=> Succinate + NADPH + H+ (R00714, EC 1.2.1.16, 1.2.1.79). Catalysed by succinate-semialdehyde dehydrogenase / glutarate-semialdehyde dehydrogenase: L0C25_14615, L0C25_15085, L0C25_19380.

Further reactions
  L-Glutamate <=> Ammonia + 2-Oxoglutarate. L-Glutamate + NAD+ + H2O <=> 2-Oxoglutarate + Ammonia + NADH + H+ (R00243, EC 1.4.1.2, 1.4.1.3). Catalysed by glutamate dehydrogenase (NAD(P)+): L0C25_09395; glutamate dehydrogenase: L0C25_16110.
  L-Glutamate <=> Ammonia + 2-Oxoglutarate. L-Glutamate + NADP+ + H2O <=> 2-Oxoglutarate + Ammonia + NADPH + H+ (R00248, EC 1.4.1.13, 1.4.1.3, 1.4.1.4). Catalysed by glutamate dehydrogenase (NAD(P)+): L0C25_09395; glutamate dehydrogenase (NADP+): gdhA (L0C25_15885); glutamate synthase (NADPH) large chain: gltB (L0C25_22855); glutamate synthase (NADPH) small chain: L0C25_22850.
  L-Glutamine + 2-Oxoglutarate => L-Glutamate. 2 L-Glutamate + NADP+ <=> L-Glutamine + 2-Oxoglutarate + NADPH + H+ (R00114, EC 1.4.1.13). Catalysed by glutamate synthase (NADPH) large chain: gltB; glutamate synthase (NADPH) small chain: L0C25_22850.
  L-Glutamate => L-Glutamine. ATP + L-Glutamate + Ammonia <=> ADP + Orthophosphate + L-Glutamine (R00253, EC 6.3.1.2). Catalysed by glutamine synthetase: L0C25_00310, L0C25_09670, L0C25_20675, glnA (L0C25_23600).
  L-Glutamine => Ammonia + L-Glutamate. L-Glutamine + H2O <=> L-Glutamate + Ammonia (R00256, EC 3.5.1.2, 6.3.5.5). Catalysed by glutaminase: glsA (L0C25_06240); carbamoyl-phosphate synthase large subunit: carB (L0C25_20310); carbamoyl-phosphate synthase small subunit: carA (L0C25_20305); phosphoribosylformylglycinamidine synthase subunit PurQ / glutaminase: purQ (L0C25_13165).
  L-Glutamine => Carbamoyl phosphate. 2 ATP + L-Glutamine + HCO3- + H2O <=> 2 ADP + Orthophosphate + L-Glutamate + Carbamoyl phosphate (R00575, EC 6.3.5.5). Catalysed by carbamoyl-phosphate synthase large subunit: carB; carbamoyl-phosphate synthase small subunit: carA.
  L-Glutamine => D-Glucosamine 6-phosphate. L-Glutamine + D-Fructose 6-phosphate <=> L-Glutamate + D-Glucosamine 6-phosphate (R00768, EC 2.6.1.16). Catalysed by glutamine---fructose-6-phosphate transaminase (isomerizing): L0C25_10990, glmS (L0C25_14895).
  L-Glutamine => 5-Phosphoribosylamine. 5-Phosphoribosylamine + Diphosphate + L-Glutamate <=> L-Glutamine + 5-Phospho-alpha-D-ribose 1-diphosphate + H2O (R01072, EC 2.4.2.14). Catalysed by amidophosphoribosyltransferase: purF (L0C25_13290).
  (S)-1-Pyrroline-5-carboxylate <=> L-Glutamate. (S)-1-Pyrroline-5-carboxylate + NAD+ + 2 H2O <=> L-Glutamate + NADH + H+ (R00707, EC 1.2.1.88). Catalysed by 1-pyrroline-5-carboxylate dehydrogenase: pruA (L0C25_23530).
  (S)-1-Pyrroline-5-carboxylate <=> L-Glutamate. (S)-1-Pyrroline-5-carboxylate + NADP+ + 2 H2O <=> L-Glutamate + NADPH + H+ (R00708, EC 1.2.1.88). Catalysed by 1-pyrroline-5-carboxylate dehydrogenase: pruA.
  L-Alanine <=> Pyruvate. L-Alanine + 2-Oxoglutarate <=> Pyruvate + L-Glutamate (R00258, EC 2.6.1.2). Catalysed by alanine-synthesizing transaminase: L0C25_03230.
  Pyruvate => L-Alanine. L-Alanine + NAD+ + H2O <=> Pyruvate + Ammonia + NADH + H+ (R00396, EC 1.4.1.1). Catalysed by alanine dehydrogenase: ald (L0C25_12235), ald (L0C25_22155).
  L-Alanine => Pyruvate. L-Alanine + Glyoxylate <=> Pyruvate + Glycine (R00369, EC 2.6.1.44). Catalysed by alanine-glyoxylate transaminase / serine-glyoxylate transaminase / serine-pyruvate transaminase: L0C25_01655.
  L-Aspartate <=> Oxaloacetate. L-Aspartate + 2-Oxoglutarate <=> Oxaloacetate + L-Glutamate (R00355, EC 2.6.1.1). Catalysed by aspartate aminotransferase: L0C25_02480, L0C25_13915, L0C25_14300.
  L-Aspartate => Oxaloacetate. L-Aspartate + H2O + Oxygen <=> Oxaloacetate + Ammonia + Hydrogen peroxide (R00357, EC 1.4.3.16). Catalysed by L-aspartate oxidase: L0C25_07870.
  L-Aspartate => Fumarate. L-Aspartate <=> Fumarate + Ammonia (R00490, EC 4.3.1.1). Catalysed by aspartate ammonia-lyase: L0C25_09370.
  L-Aspartate <=> D-Aspartate (R00491, EC 5.1.1.13). Catalysed by aspartate racemase: L0C25_00795.
  L-Aspartate <=> L-Asparagine. ATP + L-Aspartate + L-Glutamine + H2O <=> AMP + Diphosphate + L-Asparagine + L-Glutamate (R00578, EC 6.3.5.4). Catalysed by asparagine synthase (glutamine-hydrolysing): L0C25_16235.
  L-Aspartate => N6-(1,2-Dicarboxyethyl)-AMP. GTP + IMP + L-Aspartate <=> GDP + Orthophosphate + N6-(1,2-Dicarboxyethyl)-AMP (R01135, EC 6.3.4.4). Catalysed by adenylosuccinate synthase: L0C25_13040.
  N6-(1,2-Dicarboxyethyl)-AMP => Fumarate. N6-(1,2-Dicarboxyethyl)-AMP <=> Fumarate + AMP (R01083, EC 4.3.2.2). Catalysed by adenylosuccinate lyase: purB (L0C25_13110).
  L-Aspartate => N-Carbamoyl-L-aspartate. Carbamoyl phosphate + L-Aspartate <=> Orthophosphate + N-Carbamoyl-L-aspartate (R01397, EC 2.1.3.2). Catalysed by aspartate carbamoyltransferase catalytic subunit: L0C25_20295.
  L-Aspartate => N-(L-Arginino)succinate. ATP + L-Citrulline + L-Aspartate <=> AMP + Diphosphate + N-(L-Arginino)succinate (R01954, EC 6.3.4.5). Catalysed by argininosuccinate synthase: argG (L0C25_09500).
  N-(L-Arginino)succinate => Fumarate. N-(L-Arginino)succinate <=> Fumarate + L-Arginine (R01086, EC 4.3.2.1). Catalysed by argininosuccinate lyase: L0C25_13940, argH (L0C25_22255).

Modules complete in this genome
  GABA (gamma-Aminobutyrate) shunt (M00027)
